244292.6 (emmamglass/ProbioticsAndWomensHealth): Pyruvate metabolism
Organism: Mycobacterium nebraskense
17 reactions and 49 genes.
The model file names no subsystems; reactions are grouped by the subsystem or pathway that their identifiers have in BiGG, VMH, KEGG or MetaCyc, so a group may be only a fragment of its pathway.
Gene identifiers with a prefix, such as mavi:RC58_17485, appear to be sequence matches in KEGG and can belong to other species.

reaction | equation | compartment | EC | gene rule | PMID
rxn38132_c: (R)-S-Lactoylglutathione methylglyoxal-lyase (isomerizing) | (R)-S-Lactoylglutathione <=> GSH + 2-Oxopropanal | cytosol | 4.4.1.5 | mavi:RC58_17485 or bsto:C0V70_10980 or btk:BT9727_2965 or nmv:NITMOv2_0524 or nph:NP_3948A or win:WPG_1463 or bmeg:BG04_4928 or ssyi:EKG83_32570 or mmed:Mame_04769 or mfj:MFLOJ_58770 or mrh:MycrhN_2011 or pbv:AR543_15835 or mmin:MMIN_18180 | -
rxn33079_c: Glyoxalase Ii | H2O + (R)-S-Lactoylglutathione <=> D-Lactate + GSH + H+ | cytosol | 3.1.2.6 | mchi:AN480_17505 or zpr:ZPR_3019 or dfo:Dform_00991 or jpo:G7058_07640 or capr:EQM14_09580 or nno:NONO_c22870 or abai:IMCC26256_1128 | -
rxn34235_c: D-Lactate Dehydrogenase | NAD + D-Lactate <=> NADH + Pyruvate + H+ | cytosol | 1.1.1.28 | mkn:MKAN_03965 | -
rxn33266_c: ATP:pyruvate, water phosphotransferase | H2O + ATP + Pyruvate => Phosphoenolpyruvate + Phosphate + AMP + 3 H+ | cytosol | 2.7.9.2 | mva:Mvan_4106 or mshg:MSG_02796 or mmm:W7S_08620 | -
rxn01667_c: NTP:pyruvate O2-phosphotransferase | NTP + Pyruvate <=> NDP + Phosphoenolpyruvate + H+ | cytosol | 2.7.1.40 | mpa:MAP_1310 or mlp:MLM_2537 | -
rxn32421_c: Phosphoenolpyruvate Carboxylase | H2O + CO2 + Phosphoenolpyruvate <=> Phosphate + Oxaloacetate + H+ | cytosol | 4.1.1.31 | mmal:CKJ54_14840 | -
rxn00935_c: (S)-Malate:(acceptor) oxidoreductase | FAD + L-Malate <=> Oxaloacetate + FADH2 | cytosol | 1.1.5.4 | mav:MAV_3708 | -
rxn35452_c: L-Lactate Dehydrogenase (Ferricytochrome) | L-Lactate + 2 Cytochrome c3+ <=> Pyruvate + 2 H+ + 2 Cytochrome c2+ | cytosol | 1.1.2.3 | mir:OCQ_25290 or mpa:MAP_4154 | -
rxn37872_c: 'malic' enzyme | NAD + L-Malate <=> NADH + CO2 + Pyruvate | cytosol | 1.1.1.38, 1.1.1.39 | cyi:CBM981_0512 or saca:FFV09_15280 or mfj:MFLOJ_54020 or mmal:CKJ54_06280 | -
rxn20655_c: Ppdk | ATP + Phosphate + Pyruvate => PPi + AMP + Phosphoenolpyruvate + 2 H+ | cytosol | 2.7.9.1 | nsr:NS506_06829 or mchi:AN480_06885 | -
rxn30364_c: (R)-Lactate:ferricytochrome-c 2-oxidoreductase | 2 Cytochrome c3+ + D-Lactate <=> Pyruvate + 2 H+ + 2 Cytochrome c2+ | cytosol | 1.1.2.4 | rru:Rru_A0442 | -
rxn02253_c: Pyruvate:Ubiquinone Oxidoreductase | Ferricytochrome b1 + H2O + Pyruvate <=> Ferrocytochrome b1 + CO2 + Acetate + 2 H+ | cytosol | 1.2.5.1 | nah:F5544_32900 | -
rxn32413_c: ATP:acetate adenylyltransferase | ATP + Acetate => Acetyl adenylate + PPi | cytosol | 6.2.1.1 | lok:Loa_02491 or abf:AMK58_23185 or thb:N186_05780 or mgi:Mflv_4983 or mrb:Mrub_1301 or mkn:MKAN_04185 or mmal:CKJ54_01975 | -
rxn33484_c: Acetyl Adenylate:Coa Acetyltransferase | CoA + Acetyl adenylate <=> AMP + Acetyl-CoA + H+ | cytosol | 6.2.1.1 | lok:Loa_02491 or abf:AMK58_23185 or thb:N186_05780 or mgi:Mflv_4983 or mrb:Mrub_1301 or mkn:MKAN_04185 or mmal:CKJ54_01975 | -
rxn34244_c: Malate Synthase | H2O + Acetyl-CoA + Glyoxalate => CoA + H+ + L-Malate | cytosol | 2.3.3.9, 4.1.3.2 | mmm:W7S_13155 | -
rxn00229_c: (S)-Lactate:oxygen 2-oxidoreductase(decarboxylating) | O2 + L-Lactate => H2O + CO2 + Acetate | cytosol | 1.13.12.4 | mkn:MKAN_24315 | -
rxn34196_c: Acylphosphatase | H2O + Acetylphosphate => Phosphate + Acetate + H+ | cytosol | 3.6.1.7 | mmal:CKJ54_17120 or pecq:AD017_30410 | -

Genes: mva:Mvan_4106, mshg:MSG_02796, mmm:W7S_08620, mavi:RC58_17485, bsto:C0V70_10980, btk:BT9727_2965, nmv:NITMOv2_0524, nph:NP_3948A, win:WPG_1463, bmeg:BG04_4928, ssyi:EKG83_32570, mmed:Mame_04769, mfj:MFLOJ_58770, mrh:MycrhN_2011, pbv:AR543_15835, mmin:MMIN_18180, lok:Loa_02491, abf:AMK58_23185, thb:N186_05780, mgi:Mflv_4983, mrb:Mrub_1301, mkn:MKAN_04185, mmal:CKJ54_01975, mir:OCQ_25290, mpa:MAP_4154, mchi:AN480_17505, zpr:ZPR_3019, dfo:Dform_00991, jpo:G7058_07640, capr:EQM14_09580, nno:NONO_c22870, abai:IMCC26256_1128, cyi:CBM981_0512, saca:FFV09_15280, mfj:MFLOJ_54020, mmal:CKJ54_06280, mpa:MAP_1310, mlp:MLM_2537, nsr:NS506_06829, mchi:AN480_06885, mkn:MKAN_24315, mav:MAV_3708, mmm:W7S_13155, mmal:CKJ54_17120, pecq:AD017_30410, mkn:MKAN_03965, rru:Rru_A0442, nah:F5544_32900, mmal:CKJ54_14840